MapMan bin: Protein modification > phosphorylation > TKL protein kinase superfamily > protein kinase (LRR-XV)
Species: Oryza sativa Japonica Group
Database: MapMan bin assignment (MapMan store resource 541)
Identifier: 18.4.1.15
Parent bin: Protein modification > phosphorylation > TKL protein kinase superfamily

Genes assigned to this bin (8):
- LOC4326546 (receptor-like protein kinase HSL1)
- LOC4341290 (receptor-like protein kinase 5)
- LOC4343832 (LRR receptor-like serine/threonine-protein kinase RPK2)
- LOC_Os02g12910
- LOC4328793 (receptor-like protein kinase 5)
- LOC4334156 (LRR receptor-like serine/threonine-protein kinase RPK2)
- LOC4328792 (receptor-like protein kinase HSL1)
- LOC107276549 (receptor-like protein kinase HSL1)
